Organism: Methanocaldococcus villosus KIN24-T80. Proteins placed by automatic annotation (unreviewed entries).

Sub-pathway: L-leucine from 3-methyl-2-oxobutanoate
Step 2 of 4: 3-isopropylmalate dehydratase (EC 4.2.1.33). Genes: leuC (J422_02350, N6UVR6), leuD (J422_06942, N6UZZ5)
  (2R,3S)-3-isopropylmalate = (2S)-2-isopropylmalate [RHEA:32287]
Step 4 of 4: branched-chain-amino-acid transaminase (EC 2.6.1.42). Genes: ilvE (J422_00851, N6VS85)
  L-isoleucine + 2-oxoglutarate = (S)-3-methyl-2-oxopentanoate + L-glutamate [RHEA:24801]
  L-valine + 2-oxoglutarate = 3-methyl-2-oxobutanoate + L-glutamate [RHEA:24813]
  L-leucine + 2-oxoglutarate = 4-methyl-2-oxopentanoate + L-glutamate [RHEA:18321]

Pathway: L-leucine biosynthesis (amino-acid biosynthesis) in Methanocaldococcus villosus KIN24-T80.
